KDO(2)-lipid A biosynthesis in Acinetobacter ursingii ANC 3649

Class: Glycolipid biosynthesis. Proteins placed by automatic annotation (unreviewed entries).

Sub-pathway: KDO(2)-lipid A from CMP-3-deoxy-D-manno-octulosonate and lipid IV(A)
Step 3 of 4: Kdo2-lipid IVA acyltransferase (EC 2.3.1.241). Genes: lpxL (F942_00367, N9C6S6)
  an alpha-Kdo-(2->4)-alpha-Kdo-(2->6)-lipid IVA + a fatty acyl-[ACP] = an alpha-Kdo-(2->4)-alpha-Kdo-(2->6)-(acyl)-lipid IVA + holo-[ACP] [RHEA:69396]

Not placed at a step:
Other members. Genes: acpP (F942_01249, N9C368)
